# Vesicle trafficking > Golgi-ER retrograde trafficking > vesicle tethering > COG tethering complex > component COG6

Organism: Lotus japonicus
Source: MapMan bin assignment (PLAZA 5.0)

Genes assigned to this bin (1):
- Lj2g0027044

Identifier: 22.2.3.1.6
Parent bin: Vesicle trafficking > Golgi-ER retrograde trafficking > vesicle tethering > COG tethering complex
